Phagosome in Brettanomyces bruxellensis
Subsystem of ecModel_batch_curated (Yeast-Species-GEMs, ec_Dekkera_bruxellensis_GEM), a genome-scale metabolic model of Brettanomyces bruxellensis. It holds 22 reactions and 16 genes.

reaction | equation | compartment | EC | gene rule | PMID
phosphatidylinositol 3-kinase (1-16:0, 2-16:1), vacuolar membrane | 1-phosphatidyl-1D-myo-inositol (1-16:0, 2-16:1) + ATP -> H+ + ADP + 1-phosphatidyl-1D-myo-inositol 3-phosphate (1-16:0, 2-16:1) | vacuolar membrane | 2.7.1.137, 2.7.11.1 | A0A3F2Y0Y2_DEKBR and Dekkera_bruxellensis@Seq_1163 | -
PI 3-P 5-kinase (1-16:0, 2-16:1), vacuolar membrane | ATP + 1-phosphatidyl-1D-myo-inositol 3-phosphate (1-16:0, 2-16:1) -> H+ + ADP + 1-phosphatidyl-1D-myo-inositol 3,5-bisphosphate (1-16:0, 2-16:1) | vacuolar membrane | 2.7.1.150 | Dekkera_bruxellensis@Seq_1427 | -
phosphatidylinositol 3-kinase (1-16:1, 2-16:1), vacuolar membrane | ATP + 1-phosphatidyl-1D-myo-inositol (1-16:1, 2-16:1) -> H+ + ADP + 1-phosphatidyl-1D-myo-inositol 3-phosphate (1-16:1, 2-16:1) | vacuolar membrane | 2.7.1.137, 2.7.11.1 | A0A3F2Y0Y2_DEKBR and Dekkera_bruxellensis@Seq_1163 | -
PI 3-P 5-kinase (1-16:1, 2-16:1), vacuolar membrane | ATP + 1-phosphatidyl-1D-myo-inositol 3-phosphate (1-16:1, 2-16:1) -> H+ + ADP + 1-phosphatidyl-1D-myo-inositol 3,5-bisphosphate (1-16:1, 2-16:1) | vacuolar membrane | 2.7.1.150 | Dekkera_bruxellensis@Seq_1427 | -
phosphatidylinositol 3-kinase (1-18:0, 2-16:1), vacuolar membrane | ATP + 1-phosphatidyl-1D-myo-inositol (1-18:0, 2-16:1) -> H+ + ADP + 1-phosphatidyl-1D-myo-inositol 3-phosphate (1-18:0, 2-16:1) | vacuolar membrane | 2.7.1.137, 2.7.11.1 | A0A3F2Y0Y2_DEKBR and Dekkera_bruxellensis@Seq_1163 | -
PI 3-P 5-kinase (1-18:0, 2-16:1), vacuolar membrane | ATP + 1-phosphatidyl-1D-myo-inositol 3-phosphate (1-18:0, 2-16:1) -> H+ + ADP + 1-phosphatidyl-1D-myo-inositol 3,5-bisphosphate (1-18:0, 2-16:1) | vacuolar membrane | 2.7.1.150 | Dekkera_bruxellensis@Seq_1427 | -
phosphatidylinositol 3-kinase (1-18:1, 2-16:1), vacuolar membrane | ATP + 1-phosphatidyl-1D-myo-inositol (1-18:1, 2-16:1) -> H+ + ADP + 1-phosphatidyl-1D-myo-inositol 3-phosphate (1-18:1, 2-16:1) | vacuolar membrane | 2.7.1.137, 2.7.11.1 | A0A3F2Y0Y2_DEKBR and Dekkera_bruxellensis@Seq_1163 | -
PI 3-P 5-kinase (1-18:1, 2-16:1), vacuolar membrane | ATP + 1-phosphatidyl-1D-myo-inositol 3-phosphate (1-18:1, 2-16:1) -> H+ + ADP + 1-phosphatidyl-1D-myo-inositol 3,5-bisphosphate (1-18:1, 2-16:1) | vacuolar membrane | 2.7.1.150 | Dekkera_bruxellensis@Seq_1427 | -
phosphatidylinositol 3-kinase (1-16:0, 2-18:1), vacuolar membrane | ATP + 1-phosphatidyl-1D-myo-inositol (1-16:0, 2-18:1) -> H+ + ADP + 1-phosphatidyl-1D-myo-inositol 3-phosphate (1-16:0, 2-18:1) | vacuolar membrane | 2.7.1.137, 2.7.11.1 | A0A3F2Y0Y2_DEKBR and Dekkera_bruxellensis@Seq_1163 | -
PI 3-P 5-kinase (1-16:0, 2-18:1), vacuolar membrane | ATP + 1-phosphatidyl-1D-myo-inositol 3-phosphate (1-16:0, 2-18:1) -> H+ + ADP + 1-phosphatidyl-1D-myo-inositol 3,5-bisphosphate (1-16:0, 2-18:1) | vacuolar membrane | 2.7.1.150 | Dekkera_bruxellensis@Seq_1427 | -
phosphatidylinositol 3-kinase (1-16:1, 2-18:1), vacuolar membrane | ATP + 1-phosphatidyl-1D-myo-inositol (1-16:1, 2-18:1) -> H+ + ADP + 1-phosphatidyl-1D-myo-inositol 3-phosphate (1-16:1, 2-18:1) | vacuolar membrane | 2.7.1.137, 2.7.11.1 | A0A3F2Y0Y2_DEKBR and Dekkera_bruxellensis@Seq_1163 | -
PI 3-P 5-kinase (1-16:1, 2-18:1), vacuolar membrane | ATP + 1-phosphatidyl-1D-myo-inositol 3-phosphate (1-16:1, 2-18:1) -> H+ + ADP + 1-phosphatidyl-1D-myo-inositol 3,5-bisphosphate (1-16:1, 2-18:1) | vacuolar membrane | 2.7.1.150 | Dekkera_bruxellensis@Seq_1427 | -
phosphatidylinositol 3-kinase (1-18:0, 2-18:1), vacuolar membrane | ATP + 1-phosphatidyl-1D-myo-inositol (1-18:0, 2-18:1) -> H+ + ADP + 1-phosphatidyl-1D-myo-inositol 3-phosphate (1-18:0, 2-18:1) | vacuolar membrane | 2.7.1.137, 2.7.11.1 | A0A3F2Y0Y2_DEKBR and Dekkera_bruxellensis@Seq_1163 | -
PI 3-P 5-kinase (1-18:0, 2-18:1), vacuolar membrane | ATP + 1-phosphatidyl-1D-myo-inositol 3-phosphate (1-18:0, 2-18:1) -> H+ + ADP + 1-phosphatidyl-1D-myo-inositol 3,5-bisphosphate (1-18:0, 2-18:1) | vacuolar membrane | 2.7.1.150 | Dekkera_bruxellensis@Seq_1427 | -
phosphatidylinositol 3-kinase (1-18:1, 2-18:1), vacuolar membrane | ATP + 1-phosphatidyl-1D-myo-inositol (1-18:1, 2-18:1) -> H+ + ADP + 1-phosphatidyl-1D-myo-inositol 3-phosphate (1-18:1, 2-18:1) | vacuolar membrane | 2.7.1.137, 2.7.11.1 | A0A3F2Y0Y2_DEKBR and Dekkera_bruxellensis@Seq_1163 | -
PI 3-P 5-kinase (1-18:1, 2-18:1), vacuolar membrane | ATP + 1-phosphatidyl-1D-myo-inositol 3-phosphate (1-18:1, 2-18:1) -> H+ + ADP + 1-phosphatidyl-1D-myo-inositol 3,5-bisphosphate (1-18:1, 2-18:1) | vacuolar membrane | 2.7.1.150 | Dekkera_bruxellensis@Seq_1427 | -
V-ATPase, Golgi (arm) | ATP + H+ + H2O -> pmet_r_1085 | cytoplasm | - | (A0A3F2Y3A8_DEKBR and A0A3F2Y4N0_DEKBR and A0A3F2Y211_DEKBR and A0A3F2Y810_DEKBR and A0A3F2XZJ9_DEKBR and A0A3F2Y5V4_DEKBR and A0A3F2Y6D2_DEKBR and A0A3F2XY05_DEKBR and A0A3F2Y7C0_DEKBR and A0A3F2Y7F7_DEKBR and A0A3F2Y7P5_DEKBR and A0A3F2Y8G2_DEKBR) or (A0A3F2Y3A8_DEKBR and A0A3F2Y4N0_DEKBR and A0A3F2Y211_DEKBR and A0A3F2Y810_DEKBR and A0A3F2XZJ9_DEKBR and A0A3F2Y5V4_DEKBR and A0A3F2Y6D2_DEKBR and A0A3F2XY05_DEKBR and A0A3F2Y5K2_DEKBR and A0A3F2Y7F7_DEKBR and A0A3F2Y7P5_DEKBR and A0A3F2Y8G2_DEKBR) | -
V-ATPase, Golgi (No1) | pmet_r_1085 [cytoplasm] + 0.00012801 prot_A0A3F2XY05 [cytoplasm] + 0.00012801 prot_A0A3F2XZJ9 [cytoplasm] + 0.00012801 prot_A0A3F2Y211 [cytoplasm] + 0.00012801 prot_A0A3F2Y3A8 [cytoplasm] + 0.00012801 prot_A0A3F2Y4N0 [cytoplasm] + 0.00012801 prot_A0A3F2Y5V4 [cytoplasm] + 0.00012801 prot_A0A3F2Y6D2 [cytoplasm] + 0.00012801 prot_A0A3F2Y7C0 [cytoplasm] + 0.00012801 prot_A0A3F2Y7F7 [cytoplasm] + 0.00012801 prot_A0A3F2Y7P5 [cytoplasm] + 0.00012801 prot_A0A3F2Y810 [cytoplasm] + 0.00012801 prot_A0A3F2Y8G2 [cytoplasm] -> ADP [cytoplasm] + 2 H+ [Golgi] + phosphate [cytoplasm] | several | - | A0A3F2Y3A8_DEKBR and A0A3F2Y4N0_DEKBR and A0A3F2Y211_DEKBR and A0A3F2Y810_DEKBR and A0A3F2XZJ9_DEKBR and A0A3F2Y5V4_DEKBR and A0A3F2Y6D2_DEKBR and A0A3F2XY05_DEKBR and A0A3F2Y7C0_DEKBR and A0A3F2Y7F7_DEKBR and A0A3F2Y7P5_DEKBR and A0A3F2Y8G2_DEKBR | -
V-ATPase, Golgi (No2) | pmet_r_1085 [cytoplasm] + 0.00012801 prot_A0A3F2XY05 [cytoplasm] + 0.00012801 prot_A0A3F2XZJ9 [cytoplasm] + 0.00012801 prot_A0A3F2Y211 [cytoplasm] + 0.00012801 prot_A0A3F2Y3A8 [cytoplasm] + 0.00012801 prot_A0A3F2Y4N0 [cytoplasm] + 0.00012801 prot_A0A3F2Y5V4 [cytoplasm] + 0.00012801 prot_A0A3F2Y6D2 [cytoplasm] + 0.00012801 prot_A0A3F2Y7F7 [cytoplasm] + 0.00012801 prot_A0A3F2Y7P5 [cytoplasm] + 0.00012801 prot_A0A3F2Y810 [cytoplasm] + 0.00012801 prot_A0A3F2Y8G2 [cytoplasm] + 0.00012801 prot_A0A3F2Y5K2 [cytoplasm] -> ADP [cytoplasm] + 2 H+ [Golgi] + phosphate [cytoplasm] | several | - | A0A3F2Y3A8_DEKBR and A0A3F2Y4N0_DEKBR and A0A3F2Y211_DEKBR and A0A3F2Y810_DEKBR and A0A3F2XZJ9_DEKBR and A0A3F2Y5V4_DEKBR and A0A3F2Y6D2_DEKBR and A0A3F2XY05_DEKBR and A0A3F2Y5K2_DEKBR and A0A3F2Y7F7_DEKBR and A0A3F2Y7P5_DEKBR and A0A3F2Y8G2_DEKBR | -
V-ATPase, vacuole (arm) | ATP + H+ + H2O -> pmet_r_1086 | cytoplasm | - | (A0A3F2Y3A8_DEKBR and A0A3F2Y4N0_DEKBR and A0A3F2Y211_DEKBR and A0A3F2Y810_DEKBR and A0A3F2XZJ9_DEKBR and A0A3F2Y5V4_DEKBR and A0A3F2Y6D2_DEKBR and A0A3F2XY05_DEKBR and A0A3F2Y7C0_DEKBR and A0A3F2Y7F7_DEKBR and A0A3F2Y7P5_DEKBR and A0A3F2Y8G2_DEKBR) or (A0A3F2Y3A8_DEKBR and A0A3F2Y4N0_DEKBR and A0A3F2Y211_DEKBR and A0A3F2Y810_DEKBR and A0A3F2XZJ9_DEKBR and A0A3F2Y5V4_DEKBR and A0A3F2Y6D2_DEKBR and A0A3F2XY05_DEKBR and A0A3F2Y5K2_DEKBR and A0A3F2Y7F7_DEKBR and A0A3F2Y7P5_DEKBR and A0A3F2Y8G2_DEKBR) | -
V-ATPase, vacuole (No1) | 0.00012801 prot_A0A3F2XY05 [cytoplasm] + 0.00012801 prot_A0A3F2XZJ9 [cytoplasm] + 0.00012801 prot_A0A3F2Y211 [cytoplasm] + 0.00012801 prot_A0A3F2Y3A8 [cytoplasm] + 0.00012801 prot_A0A3F2Y4N0 [cytoplasm] + 0.00012801 prot_A0A3F2Y5V4 [cytoplasm] + 0.00012801 prot_A0A3F2Y6D2 [cytoplasm] + 0.00012801 prot_A0A3F2Y7C0 [cytoplasm] + 0.00012801 prot_A0A3F2Y7F7 [cytoplasm] + 0.00012801 prot_A0A3F2Y7P5 [cytoplasm] + 0.00012801 prot_A0A3F2Y810 [cytoplasm] + 0.00012801 prot_A0A3F2Y8G2 [cytoplasm] + pmet_r_1086 [cytoplasm] -> ADP [cytoplasm] + 2 H+ [vacuole] + phosphate [cytoplasm] | several | - | A0A3F2Y3A8_DEKBR and A0A3F2Y4N0_DEKBR and A0A3F2Y211_DEKBR and A0A3F2Y810_DEKBR and A0A3F2XZJ9_DEKBR and A0A3F2Y5V4_DEKBR and A0A3F2Y6D2_DEKBR and A0A3F2XY05_DEKBR and A0A3F2Y7C0_DEKBR and A0A3F2Y7F7_DEKBR and A0A3F2Y7P5_DEKBR and A0A3F2Y8G2_DEKBR | -
V-ATPase, vacuole (No2) | 0.00012801 prot_A0A3F2XY05 [cytoplasm] + 0.00012801 prot_A0A3F2XZJ9 [cytoplasm] + 0.00012801 prot_A0A3F2Y211 [cytoplasm] + 0.00012801 prot_A0A3F2Y3A8 [cytoplasm] + 0.00012801 prot_A0A3F2Y4N0 [cytoplasm] + 0.00012801 prot_A0A3F2Y5V4 [cytoplasm] + 0.00012801 prot_A0A3F2Y6D2 [cytoplasm] + 0.00012801 prot_A0A3F2Y7F7 [cytoplasm] + 0.00012801 prot_A0A3F2Y7P5 [cytoplasm] + 0.00012801 prot_A0A3F2Y810 [cytoplasm] + 0.00012801 prot_A0A3F2Y8G2 [cytoplasm] + 0.00012801 prot_A0A3F2Y5K2 [cytoplasm] + pmet_r_1086 [cytoplasm] -> ADP [cytoplasm] + 2 H+ [vacuole] + phosphate [cytoplasm] | several | - | A0A3F2Y3A8_DEKBR and A0A3F2Y4N0_DEKBR and A0A3F2Y211_DEKBR and A0A3F2Y810_DEKBR and A0A3F2XZJ9_DEKBR and A0A3F2Y5V4_DEKBR and A0A3F2Y6D2_DEKBR and A0A3F2XY05_DEKBR and A0A3F2Y5K2_DEKBR and A0A3F2Y7F7_DEKBR and A0A3F2Y7P5_DEKBR and A0A3F2Y8G2_DEKBR | -

Genes: A0A3F2Y0Y2_DEKBR, Dekkera_bruxellensis@Seq_1163, Dekkera_bruxellensis@Seq_1427, A0A3F2Y3A8_DEKBR, A0A3F2Y4N0_DEKBR, A0A3F2Y211_DEKBR, A0A3F2Y810_DEKBR, A0A3F2XZJ9_DEKBR, A0A3F2Y5V4_DEKBR, A0A3F2Y6D2_DEKBR, A0A3F2XY05_DEKBR, A0A3F2Y7C0_DEKBR, A0A3F2Y7F7_DEKBR, A0A3F2Y7P5_DEKBR, A0A3F2Y8G2_DEKBR, A0A3F2Y5K2_DEKBR